Organism: Corynebacterium pilosum. Proteins placed by automatic annotation (unreviewed entries).

Sub-pathway: L-leucine from 3-methyl-2-oxobutanoate
Step 1 of 4: 2-isopropylmalate synthase (EC 2.3.3.13). Genes: leuA (NCTC11862_01207, A0A376CMA9)
  3-methyl-2-oxobutanoate + acetyl-CoA + H2O = (2S)-2-isopropylmalate + CoA + H(+) [RHEA:21524]
Step 2 of 4: 3-isopropylmalate dehydratase (EC 4.2.1.33). Genes: leuC (NCTC11862_02134, A0A376CPA7), leuD (NCTC11862_02135, A0A376CPX9)
  (2R,3S)-3-isopropylmalate = (2S)-2-isopropylmalate [RHEA:32287]
Step 3 of 4: 3-isopropylmalate dehydrogenase (EC 1.1.1.85). Genes: leuB (NCTC11862_02098, A0A376CRM5)
  (2R,3S)-3-isopropylmalate + NAD(+) = 4-methyl-2-oxopentanoate + CO2 + NADH [RHEA:32271]
Step 4 of 4: branched-chain-amino-acid transaminase (EC 2.6.1.42). Genes: ilvE (NCTC11862_00220, A0A376CJI0)
  L-isoleucine + 2-oxoglutarate = (S)-3-methyl-2-oxopentanoate + L-glutamate [RHEA:24801]
  L-leucine + 2-oxoglutarate = 4-methyl-2-oxopentanoate + L-glutamate [RHEA:18321]
  L-valine + 2-oxoglutarate = 3-methyl-2-oxobutanoate + L-glutamate [RHEA:24813]

Pathway: L-leucine biosynthesis (amino-acid biosynthesis) in Corynebacterium pilosum.
